Cell wall organisation > pectin > homogalacturonan > biosynthesis
Oryza sativa ssp. indica, MapMan bin assignment (PLAZA 5.0)

Identifier: 21.3.1.1
Parent bin: Cell wall organisation > pectin > homogalacturonan
Child terms with annotated genes: Cell wall organisation > pectin > homogalacturonan > biosynthesis > GAUT1:GAUT7 galacturonosyltransferase heterodimer (8); Cell wall organisation > pectin > homogalacturonan > biosynthesis > methyltransferase (QUA) (1); Cell wall organisation > pectin > homogalacturonan > biosynthesis > methyltransferase (CGR) (1)

Cell wall organisation > pectin > homogalacturonan > biosynthesis > GAUT1:GAUT7 galacturonosyltransferase heterodimer (8):
- OsR498G0613293100.01
- OsR498G0917848800.01
- OsR498G0714966900.01
- OsR498G0917849000.01
- OsR498G1119348600.01
- OsR498G1220854200.01
- OsR498G0305878200.01
- OsR498G0511073400.01

Cell wall organisation > pectin > homogalacturonan > biosynthesis > methyltransferase (QUA) (1):
- OsR498G0409101200.01

Cell wall organisation > pectin > homogalacturonan > biosynthesis > methyltransferase (CGR) (1):
- OsR498G0100162600.01
